Porphyrin and chlorophyll metabolism in Lelliottia amnigena
Subsystem of Lelliottia_amnigena_S18_bc18__testmultiplegenomes_RAST_fbamodel_SEED_model (TheMEMOLab/SalmonMicrobialGenomeAtlas_SMGA), a genome-scale metabolic model of Lelliottia amnigena. It holds 22 reactions and 16 genes.
The model file names no subsystems; reactions are grouped by the subsystem or pathway that their identifiers have in BiGG, VMH, KEGG or MetaCyc, so a group may be only a fragment of its pathway.

- 4 H+ + UroporphyrinogenI => 4 CO2 + CoproporphyrinogenI in the cytosol_0. Uroporphyrinogen I carboxy-lyase (EC 4.1.1.37), encoded by Lelliottia_amnigena_S18_bc18__testmultiplegenomes.RAST.CDS.3099.
- ATP + H+ + Cob(I)yrinate diamide => Triphosphate + Adenosyl cobyrinate diamide in the cytosol_0. ATP:cob(I)yrinic acid-a,c-diamide Cobeta-adenosyltransferase (EC 2.5.1.17), encoded by Lelliottia_amnigena_S18_bc18__testmultiplegenomes.RAST.CDS.350.
- 2 5-Aminolevulinate => 2 H2O + H+ + Porphobilinogen in the cytosol_0. 5 aminolevulinate hydro lyase adding 5 aminolevulinate and cyclizing porphobilinogen forming (EC 4.2.1.24), encoded by Lelliottia_amnigena_S18_bc18__testmultiplegenomes.RAST.CDS.3781.
- H2O + 4 Porphobilinogen => 4 NH3 + Hydroxymethylbilane in the cytosol_0. porphobilinogen 4 2 carboxyethyl 3 carboxymethylpyrrol 2 ylmethyltransferase hydrolysing (EC 2.5.1.61, 4.3.1.8), encoded by Lelliottia_amnigena_S18_bc18__testmultiplegenomes.RAST.CDS.2641.
- Hydroxymethylbilane <=> H2O + UroporphyrinogenIII in the cytosol_0. Hydroxymethylbilane hydro-lyase(cyclizing) (EC 4.2.1.75), encoded by Lelliottia_amnigena_S18_bc18__testmultiplegenomes.RAST.CDS.2642 or Lelliottia_amnigena_S18_bc18__testmultiplegenomes.RAST.CDS.2643.
- 4 H+ + UroporphyrinogenIII => 4 CO2 + CoproporphyrinogenIII in the cytosol_0. Uroporphyrinogen-III carboxy-lyase (EC 4.1.1.37), encoded by Lelliottia_amnigena_S18_bc18__testmultiplegenomes.RAST.CDS.3099.
- 2 S-Adenosyl-L-methionine + CoproporphyrinogenIII => 2 CO2 + 2 L-Methionine + ProtoporphyrinogenIX + 2 5'-Deoxyadenosine in the cytosol_0. coproporphyrinogen III S adenosyl L methionine oxidoreductasedecarboxylating (EC 1.3.98.3, 1.3.99.22), encoded by Lelliottia_amnigena_S18_bc18__testmultiplegenomes.RAST.CDS.2782.
- O2 + 2 H+ + CoproporphyrinogenIII => 2 H2O + 2 CO2 + ProtoporphyrinogenIX in the cytosol_0. Coproporphyrinogen:oxygen oxidoreductase(decarboxylating) (EC 1.3.3.3), encoded by Lelliottia_amnigena_S18_bc18__testmultiplegenomes.RAST.CDS.1395.
- NAD + Precorrin 2 <=> NADH + 2 H+ + Sirohydrochlorin in the cytosol_0. S-Adenosyl-L-methionine:uroporphyrin-III C-methyltransferase (EC 1.3.1.76), encoded by Lelliottia_amnigena_S18_bc18__testmultiplegenomes.RAST.CDS.2406.
- 2 H+ + Siroheme <=> Sirohydrochlorin + Fe2+ in the cytosol_0. S-Adenosyl-L-methionine:uroporphyrin-III C-methyltransferase (EC 4.99.1.4), encoded by Lelliottia_amnigena_S18_bc18__testmultiplegenomes.RAST.CDS.2406.
- Protoporphyrin + Fe2+ <=> Heme + 2 H+ in the cytosol_0. protoheme ferro lyase protoporphyrin forming (EC 4.99.1.1), encoded by Lelliottia_amnigena_S18_bc18__testmultiplegenomes.RAST.CDS.4553 or Lelliottia_amnigena_S18_bc18__testmultiplegenomes.RAST.CDS.3918.
- H2O + Heme + Farnesyldiphosphate => PPi + H+ + hemeO in the cytosol_0. protoheme IX farnesyltransferase (EC 2.5.1.-), encoded by Lelliottia_amnigena_S18_bc18__testmultiplegenomes.RAST.CDS.3842.
- O2 + 4 H+ + 4 Fe2+ => 2 H2O + 4 fe3 in the cytosol_0. Fe(II):oxygen oxidoreductase (EC 1.16.3.1), encoded by Lelliottia_amnigena_S18_bc18__testmultiplegenomes.RAST.CDS.2363.
- 5-Aminolevulinate <=> L-Glutamate1-semialdehyde in the cytosol_0. (S)-4-Amino-5-oxopentanoate 4,5-aminomutase (EC 5.4.3.8), encoded by Lelliottia_amnigena_S18_bc18__testmultiplegenomes.RAST.CDS.3671.
- ATP + H+ + Cobinamide => Triphosphate + Adenosyl cobinamide in the cytosol_0. ATP:cobinamide Cobeta-adenosyltransferase (EC 2.5.1.17), encoded by Lelliottia_amnigena_S18_bc18__testmultiplegenomes.RAST.CDS.350.
- ATP + Adenosyl cobinamide => ADP + H+ + Adenosyl cobinamide phosphate in the cytosol_0. Adenosyl cobinamide kinase (EC 2.7.1.156), encoded by Lelliottia_amnigena_S18_bc18__testmultiplegenomes.RAST.CDS.4639 or Lelliottia_amnigena_S18_bc18__testmultiplegenomes.RAST.CDS.4640.
- Adenosyl cobinamide phosphate + GTP => Adenosylcobinamide-GDP + H+ + PPi in the cytosol_0. Adenosyl cobinamide phosphate guanyltransferase (EC 2.7.7.62), encoded by unknown gene.
- alpha-Ribazole + Adenosylcobinamide-GDP => GMP + Calomide + H+ in the cytosol_0. Adenosylcobalamin 5'-phosphate synthase (EC 2.7.8.26), encoded by unknown gene.
- GTP + Adenosyl cobinamide => GDP + H+ + Adenosyl cobinamide phosphate in the cytosol_0. rxn04413 (EC 2.7.1.156), encoded by Lelliottia_amnigena_S18_bc18__testmultiplegenomes.RAST.CDS.4639 or Lelliottia_amnigena_S18_bc18__testmultiplegenomes.RAST.CDS.4640.
- ATP + Cbl => Calomide + Triphosphate in the cytosol_0. ATP:cob(I)alamin Co-beta-adenosyltransferase (EC 2.5.1.17), encoded by Lelliottia_amnigena_S18_bc18__testmultiplegenomes.RAST.CDS.350.
- Nicotinate ribonucleotide + Dimethylbenzimidazole => Niacin + H+ + alpha-Ribazole 5'-phosphate in the cytosol_0. Nicotinate nucleotide dimethylbenzimidazole phospho D ribosyltransferase (EC 2.4.2.21), encoded by unknown gene.
- alpha-Ribazole 5'-phosphate + H2O => alpha-Ribazole + Phosphate in the cytosol_0. alpha-ribazole 5-phosphate phosphatase (EC 3.1.3.73), encoded by unknown gene.

Genes: Lelliottia_amnigena_S18_bc18__testmultiplegenomes.RAST.CDS.4553, Lelliottia_amnigena_S18_bc18__testmultiplegenomes.RAST.CDS.3918, Lelliottia_amnigena_S18_bc18__testmultiplegenomes.RAST.CDS.3099, Lelliottia_amnigena_S18_bc18__testmultiplegenomes.RAST.CDS.2641, Lelliottia_amnigena_S18_bc18__testmultiplegenomes.RAST.CDS.2642, Lelliottia_amnigena_S18_bc18__testmultiplegenomes.RAST.CDS.2643, Lelliottia_amnigena_S18_bc18__testmultiplegenomes.RAST.CDS.350, Lelliottia_amnigena_S18_bc18__testmultiplegenomes.RAST.CDS.3842, Lelliottia_amnigena_S18_bc18__testmultiplegenomes.RAST.CDS.3781, Lelliottia_amnigena_S18_bc18__testmultiplegenomes.RAST.CDS.2406, Lelliottia_amnigena_S18_bc18__testmultiplegenomes.RAST.CDS.4639, Lelliottia_amnigena_S18_bc18__testmultiplegenomes.RAST.CDS.4640, Lelliottia_amnigena_S18_bc18__testmultiplegenomes.RAST.CDS.3671, Lelliottia_amnigena_S18_bc18__testmultiplegenomes.RAST.CDS.2782, Lelliottia_amnigena_S18_bc18__testmultiplegenomes.RAST.CDS.1395, Lelliottia_amnigena_S18_bc18__testmultiplegenomes.RAST.CDS.2363